Riboflavin metabolism in unclassified Clostridiales 5 (metagenomic species pangenome msp_1302)
Subsystem of Gut microbiome atlas model msp_1302, a genome-scale metabolic model of unclassified Clostridiales 5 (metagenomic species pangenome msp_1302). It holds 3 reactions.
The model file names no subsystems; reactions are grouped by the subsystem or pathway that their identifiers have in BiGG, VMH, KEGG or MetaCyc, so a group may be only a fragment of its pathway.

reaction | equation | compartment | EC | gene rule | PMID
rxn00392: ATP:riboflavin 5'-phosphotransferase | ATP + Riboflavin -> ADP + FMN | cytosol | 2.7.1.26 | - | -
rxn00122: ATP:FMN adenylyltransferase | ATP + FMN -> PPi + FAD | cytosol | 2.7.7.2 | - | -
rxn05039: pyrimidine phosphatase | H2O + 5-Amino-6--5-phosphoribitylaminouracil -> Phosphate + H+ + 4--1-D-Ribitylamino-5-aminouracil | cytosol | 3.1.3.- | - | -